One subsystem of Gut microbiome atlas model msp_1732, a genome-scale metabolic model of unclassified Prevotella (metagenomic species pangenome msp_1732): 3 reactions.
The model file names no subsystems; reactions are grouped by the subsystem or pathway that their identifiers have in BiGG, VMH, KEGG or MetaCyc, so a group may be only a fragment of its pathway.

reaction | equation | compartment | EC | gene rule | PMID
L-Aspartate 1-carboxy-lyase | L-Aspartate + H+ => CO2 + beta-Alanine | cytosol | 4.1.1.11, 4.1.1.15 | - | -
(R)-Pantoate:beta-alanine ligase (AMP-forming) | ATP + beta-Alanine + Pantoate => PPi + AMP + PAN | cytosol | 6.3.2.1 | - | -
3-Hydroxypropionyl-CoA hydro-lyase | 3-Hydroxypropanoyl-CoA <=> H2O + Acrylyl-CoA | cytosol | 4.2.1.17 | - | -

Subsystem: beta-Alanine metabolism